Glycerophospholipid metabolism in Pollutimonas bauzanensis

Class: Membrane lipid metabolism. Proteins placed by automatic annotation (unreviewed entries).

Member: glycerol-3-phosphate dehydrogenase [NAD(P)(+)] (EC 1.1.1.94); glycerol-3-phosphate dehydrogenase (NAD(+)) (EC 1.1.1.8). Genes: gpsA (SAMN04488135_102548, A0A1M5RDY5)
  sn-glycerol 3-phosphate + NAD(+) = dihydroxyacetone phosphate + NADH + H(+) [RHEA:11092]
  sn-glycerol 3-phosphate + NADP(+) = dihydroxyacetone phosphate + NADPH + H(+) [RHEA:11096]
